anthranilate degradation II (aerobic) in Corynebacterium pseudopelargi
Subsystem of Corynebacterium-Pseudopelargi (paromita98/RECONSTRUCTION-OF-GENOME-SCALE-METABOLIC-MODEL), a genome-scale metabolic model of Corynebacterium pseudopelargi. It holds 4 reactions.

reaction | equation | compartment | EC | gene rule | PMID
Anthranilate:CoA ligase (AMP-forming) | ATP + CoA + Anthranilate -> PPi + AMP + Anthranilyl-CoA | cytosol | 6.2.1.32 | - | -
anthranilyl-CoA,NADH:oxygen oxidoreductase (de-aromatizing) | 2 H+ + O2 + 2 NADH + Anthranilyl-CoA -> H2O + 2 NAD + 2-Amino-5-oxo-cyclohex-1-enecarboxy-CoA | cytosol | 1.14.13.40 | - | -
anthranilyl-CoA,NADH:oxygen oxidoreductase (de-aromatizing) | 2 H+ + O2 + 2 NADPH + Anthranilyl-CoA -> H2O + 2 NADP + 2-Amino-5-oxo-cyclohex-1-enecarboxy-CoA | cytosol | 1.14.13.40 | - | -
N-Methylanthranilate:CoA ligase (AMP-forming) | ATP + CoA + N-Methylanthranilate -> PPi + AMP + N-Methylanthraniloyl-CoA | cytosol | 6.2.1.32 | - | -